Carbohydrate metabolism > sucrose metabolism > biosynthesis > cytosolic UDP-glucose pyrophosphorylase
Aegilops tauschii, MapMan bin assignment (PLAZA 5.0)

Identifier: 3.1.2.6
Parent bin: Carbohydrate metabolism > sucrose metabolism > biosynthesis

Genes assigned to this bin (2):
- AET5Gv20821100
- AET6Gv20128800
